A KEGG organism pathway
Organism: Xanthomonas axonopodis Xac29-1 (Prokaryotes > Bacteria > other Gammaproteobacteria > Xanthomonas)
The steps and any description are KEGG's general ones. This genome's genes are matched to them by orthology.
Only part of this genome's gene assignments is listed here.

Reaction sequence 1:
1. L-Glutamate => L-Glutamyl 5-phosphate. ATP + L-Glutamate <=> ADP + L-Glutamyl 5-phosphate (R00239, EC 2.7.2.11). Catalysed by glutamate 5-kinase: XAC29_11875.
2. L-Glutamyl 5-phosphate => L-Glutamate 5-semialdehyde. L-Glutamate 5-semialdehyde + Orthophosphate + NADP+ <=> L-Glutamyl 5-phosphate + NADPH + H+ (R03313, EC 1.2.1.41). Catalysed by glutamate-5-semialdehyde dehydrogenase: proA (XAC29_11870).
3. L-Glutamate 5-semialdehyde <=> (S)-1-Pyrroline-5-carboxylate. L-Glutamate 5-semialdehyde <=> (S)-1-Pyrroline-5-carboxylate + H2O (R03314). Non-enzymatic.
4. (S)-1-Pyrroline-5-carboxylate <=> L-Proline. L-Proline + NADP+ <=> (S)-1-Pyrroline-5-carboxylate + NADPH + H+ (R01251, EC 1.5.1.2). Catalysed by pyrroline-5-carboxylate reductase: XAC29_14880.

Reaction sequence 2:
1. L-Proline => (S)-1-Pyrroline-5-carboxylate. L-Proline + Quinone <=> (S)-1-Pyrroline-5-carboxylate + Hydroquinone (R01253, EC 1.5.5.2). Catalysed by RHH-type transcriptional regulator, proline utilization regulon repressor / proline dehydrogenase / delta 1-pyrroline-5-carboxylate dehydrogenase: XAC29_19765.
2. (S)-1-Pyrroline-5-carboxylate <=> L-Glutamate 5-semialdehyde. L-Glutamate 5-semialdehyde <=> (S)-1-Pyrroline-5-carboxylate + H2O (R03314). Non-enzymatic.
3. L-Glutamate 5-semialdehyde => L-Glutamate. L-Glutamate 5-semialdehyde + NADP+ + H2O <=> L-Glutamate + NADPH + H+ (R13148, EC 1.2.1.88). Catalysed by RHH-type transcriptional regulator, proline utilization regulon repressor / proline dehydrogenase / delta 1-pyrroline-5-carboxylate dehydrogenase: XAC29_19765.

Reaction sequence 3 (genes listed for only part of it):
1. L-Arginine => Agmatine. L-Arginine <=> Agmatine + CO2 (R00566, EC 4.1.1.19). Catalysed by arginine decarboxylase: XAC29_19910.
2. Agmatine => Putrescine. Reaction R01157.
3. New starting compound: S-Adenosyl-L-methionine => S-Adenosylmethioninamine. S-Adenosyl-L-methionine + H+ <=> S-Adenosylmethioninamine + CO2 (R00178, EC 4.1.1.50). Catalysed by S-adenosylmethionine decarboxylase: XAC29_02475.
4. S-Adenosylmethioninamine + Putrescine => Spermidine. S-Adenosylmethioninamine + Putrescine <=> 5'-Methylthioadenosine + Spermidine (R01920, EC 2.5.1.16). Catalysed by spermidine synthase: XAC29_19915.

Reaction sequence 4 (genes listed for only part of it):
1. Putrescine => N-Acetylputrescine. Reaction R01156.
2. N-Acetylputrescine => N4-Acetylaminobutanal. N-Acetylputrescine + H2O + Oxygen <=> N4-Acetylaminobutanal + Ammonia + Hydrogen peroxide (R04025, EC 1.4.3.4). Catalysed by monoamine oxidase: XAC29_17440.
3. N4-Acetylaminobutanal => 4-Acetamidobutanoate. N4-Acetylaminobutanal + NAD+ + H2O <=> 4-Acetamidobutanoate + NADH + H+ (R05050, EC 1.2.1.3). Catalysed by aldehyde dehydrogenase (NAD+): XAC29_04490, XAC29_21380.
4. 4-Acetamidobutanoate => 4-Aminobutanoate. Reaction R01987.

Further reactions:
* gamma-L-Glutamylputrescine => gamma-Glutamyl-gamma-aminobutyraldehyde. gamma-L-Glutamylputrescine + H2O + Oxygen <=> gamma-Glutamyl-gamma-aminobutyraldehyde + Ammonia + Hydrogen peroxide (R07415, EC 1.4.3.-). Catalysed by gamma-glutamylputrescine oxidase: XAC29_12585.
* (S)-1-Pyrroline-5-carboxylate <=> L-Proline. L-Proline + NAD+ <=> (S)-1-Pyrroline-5-carboxylate + NADH + H+ (R01248, EC 1.5.1.2). Catalysed by pyrroline-5-carboxylate reductase: XAC29_14880.
* L-Arginine => L-Ornithine. L-Arginine + H2O <=> L-Ornithine + Urea (R00551, EC 3.5.3.1). Catalysed by arginase: XAC29_20205.
* 4-Guanidinobutanamide => 4-Guanidinobutanoate. 4-Guanidinobutanamide + H2O <=> 4-Guanidinobutanoate + Ammonia (R03180, EC 3.5.1.4). Catalysed by amidase: XAC29_05065.
* N-Carbamoylputrescine => Putrescine. N-Carbamoylputrescine + H2O <=> Putrescine + CO2 + Ammonia (R01152, EC 3.5.1.53). Catalysed by N-carbamoylputrescine amidase: XAC29_11675.
* 4-Aminobutyraldehyde => 4-Aminobutanoate. 4-Aminobutyraldehyde + NADP+ + H2O <=> 4-Aminobutanoate + NADPH + H+ (R01986, EC 1.2.1.3). Catalysed by aldehyde dehydrogenase (NAD+): XAC29_04490, XAC29_21380.
* 4-Aminobutyraldehyde => 4-Aminobutanoate. 4-Aminobutyraldehyde + NAD+ + H2O <=> 4-Aminobutanoate + NADH + H+ (R02549, EC 1.2.1.3). Catalysed by aldehyde dehydrogenase (NAD+): XAC29_04490, XAC29_21380.
* Putrescine => 4-Aminobutyraldehyde. Putrescine + Pyruvate <=> 4-Aminobutyraldehyde + L-Alanine (R08714, EC 2.6.1.113). Catalysed by putrescine---pyruvate transaminase: XAC29_12565.
* Creatinine => N-Methylhydantoin. Creatinine + H2O <=> N-Methylhydantoin + Ammonia (R02922, EC 3.5.4.21). Catalysed by cytosine/creatinine deaminase: XAC29_03245.
* L-Glutamate 5-semialdehyde => L-Glutamate. L-Glutamate 5-semialdehyde + NAD+ + H2O <=> L-Glutamate + NADH + H+ (R00245, EC 1.2.1.88). Catalysed by RHH-type transcriptional regulator, proline utilization regulon repressor / proline dehydrogenase / delta 1-pyrroline-5-carboxylate dehydrogenase: XAC29_19765.
* (S)-1-Pyrroline-5-carboxylate => L-Glutamate. (S)-1-Pyrroline-5-carboxylate + NAD+ + 2 H2O <=> L-Glutamate + NADH + H+ (R00707, EC 1.2.1.88). Catalysed by RHH-type transcriptional regulator, proline utilization regulon repressor / proline dehydrogenase / delta 1-pyrroline-5-carboxylate dehydrogenase: XAC29_19765.
* L-Proline => Hydroxyproline. L-Proline + 2-Oxoglutarate + Oxygen <=> Hydroxyproline + Succinate + CO2 (R01252, EC 1.14.11.2). Catalysed by prolyl 4-hydroxylase: XAC29_03515, XAC29_06815.
* L-1-Pyrroline-3-hydroxy-5-carboxylate => Hydroxyproline. Hydroxyproline + NAD+ <=> L-1-Pyrroline-3-hydroxy-5-carboxylate + NADH + H+ (R03291, EC 1.5.1.2). Catalysed by pyrroline-5-carboxylate reductase: XAC29_14880.
* L-1-Pyrroline-3-hydroxy-5-carboxylate => Hydroxyproline. Hydroxyproline + NADP+ <=> L-1-Pyrroline-3-hydroxy-5-carboxylate + NADPH + H+ (R03293, EC 1.5.1.2). Catalysed by pyrroline-5-carboxylate reductase: XAC29_14880.
* L-4-Hydroxyglutamate semialdehyde => L-erythro-4-Hydroxyglutamate. L-erythro-4-Hydroxyglutamate + NADH + H+ <=> L-4-Hydroxyglutamate semialdehyde + NAD+ + H2O (R05051, EC 1.2.1.88). Catalysed by RHH-type transcriptional regulator, proline utilization regulon repressor / proline dehydrogenase / delta 1-pyrroline-5-carboxylate dehydrogenase: XAC29_19765.
* L-1-Pyrroline-3-hydroxy-5-carboxylate => L-erythro-4-Hydroxyglutamate. L-1-Pyrroline-3-hydroxy-5-carboxylate + NAD+ + 2 H2O <=> L-erythro-4-Hydroxyglutamate + NADH + H+ (R04444, EC 1.2.1.88). Catalysed by RHH-type transcriptional regulator, proline utilization regulon repressor / proline dehydrogenase / delta 1-pyrroline-5-carboxylate dehydrogenase: XAC29_19765.
* L-1-Pyrroline-3-hydroxy-5-carboxylate => L-erythro-4-Hydroxyglutamate. L-1-Pyrroline-3-hydroxy-5-carboxylate + NADP+ + 2 H2O <=> L-erythro-4-Hydroxyglutamate + NADPH + H+ (R04445, EC 1.2.1.88). Catalysed by RHH-type transcriptional regulator, proline utilization regulon repressor / proline dehydrogenase / delta 1-pyrroline-5-carboxylate dehydrogenase: XAC29_19765.
* L-Proline <=> D-Proline (R01255, EC 5.1.1.4). Catalysed by proline racemase: XAC29_11295.
* Peptide => L-Proline. Peptide + H2O <=> L-Proline + Peptide (R00135, EC 3.4.11.5). Catalysed by proline iminopeptidase: XAC29_04625.

This pathway is Arginine and proline metabolism - Xanthomonas axonopodis Xac29-1.
KEGG pathway xao00330
Class: Metabolism > Amino acid metabolism

Modules complete in this genome:
* Proline biosynthesis, glutamate => proline (M00015)
* Proline degradation, proline => glutamate (M00970)
